9940 (GEMsforTrophicLevels): Keratan sulfate degradation
Organism: Ovis aries
76 reactions and 13 genes.

- H2O + keratan sulfate I -> 6-deoxy-L-galactose + keratan sulfate I, degradation product 1 in the extracellular. HMR_7373 (EC 3.2.1.51), encoded by FUCA2 or FUCA1.
- H2O + keratan sulfate I -> 6-deoxy-L-galactose + keratan sulfate I, degradation product 1 in the lysosome. HMR_7375 (EC 3.2.1.51), encoded by FUCA2 or FUCA1.
- H2O + keratan sulfate I, degradation product 1 -> [protein]-L-asparagine + keratan sulfate I, degradation product 2 in the lysosome. HMR_7376 (EC 3.5.1.26), encoded by AGA.
- H2O + keratan sulfate I, degradation product 2 -> keratan sulfate I, degradation product 3 + N-acetylglucosamine in the lysosome. HMR_7377 (EC 3.2.1.96), encoded by ENGASE.
- H2O + keratan sulfate I, degradation product 3 -> keratan sulfate I, degradation product 4 + N-acetylneuraminate in the lysosome. HMR_7378 (EC 3.1.6.4, 3.2.1.18, 3.2.1.23, 3.4.16.5), encoded by NEU1 and GALNS and CTSA and ENSOARG00020024808.
- H2O + keratan sulfate I, degradation product 4 -> H+ + keratan sulfate I, degradation product 5 + sulfate in the lysosome. HMR_7379 (EC 3.1.6.4, 3.2.1.18, 3.2.1.23, 3.4.16.5), encoded by NEU1 and GALNS and CTSA and ENSOARG00020024808.
- 2 H2O + keratan sulfate I, degradation product 5 -> 2 galactose + keratan sulfate I, degradation product 6 in the lysosome. HMR_7380 (EC 3.1.6.4, 3.2.1.18, 3.2.1.23, 3.4.16.5), encoded by NEU1 and GALNS and CTSA and ENSOARG00020024808.
- H2O + keratan sulfate I, degradation product 6 -> H+ + keratan sulfate I, degradation product 7 + sulfate in the lysosome. HMR_7381 (EC 3.1.6.14), encoded by GNS.
- 2 H2O + keratan sulfate I, degradation product 7 -> keratan sulfate I, degradation product 8 + 2 N-acetylglucosamine in the lysosome. HMR_7383 (EC 3.2.1.52), encoded by HEXA or ENSOARG00020021358 or HEXD.
- H2O + keratan sulfate I, degradation product 8 -> galactose + keratan sulfate I, degradation product 9 in the lysosome. HMR_7384 (EC 3.1.6.4, 3.2.1.18, 3.2.1.23, 3.4.16.5), encoded by NEU1 and GALNS and CTSA and ENSOARG00020024808.
- H2O + keratan sulfate I, degradation product 9 -> H+ + keratan sulfate I, degradation product 10 + sulfate in the lysosome. HMR_7385 (EC 3.1.6.14), encoded by GNS.
- H2O + keratan sulfate I, degradation product 10 -> keratan sulfate I, degradation product 11 + N-acetylglucosamine in the lysosome. HMR_7386 (EC 3.2.1.52), encoded by HEXA or ENSOARG00020021358 or HEXD.
- H2O + keratan sulfate I, degradation product 11 -> galactose + keratan sulfate I, degradation product 12 in the lysosome. HMR_7388 (EC 3.1.6.4, 3.2.1.18, 3.2.1.23, 3.4.16.5), encoded by NEU1 and GALNS and CTSA and ENSOARG00020024808.
- H2O + keratan sulfate I, degradation product 12 -> H+ + keratan sulfate I, degradation product 13 + sulfate in the lysosome. HMR_7389 (EC 3.1.6.14), encoded by GNS.
- H2O + keratan sulfate I, degradation product 13 -> keratan sulfate I, degradation product 14 + N-acetylglucosamine in the lysosome. HMR_7390 (EC 3.2.1.52), encoded by HEXA or ENSOARG00020021358 or HEXD.
- H2O + keratan sulfate I, degradation product 14 -> galactose + keratan sulfate I, degradation product 15 in the lysosome. HMR_7392 (EC 3.1.6.4, 3.2.1.18, 3.2.1.23, 3.4.16.5), encoded by NEU1 and GALNS and CTSA and ENSOARG00020024808.
- H2O + keratan sulfate I, degradation product 15 -> H+ + keratan sulfate I, degradation product 16 + sulfate in the lysosome. HMR_7393 (EC 3.1.6.14), encoded by GNS.
- H2O + keratan sulfate I, degradation product 16 -> keratan sulfate I, degradation product 17 + N-acetylglucosamine in the lysosome. HMR_7394 (EC 3.2.1.52), encoded by HEXA or ENSOARG00020021358 or HEXD.
- H2O + keratan sulfate I, degradation product 17 -> galactose + keratan sulfate I, degradation product 18 in the lysosome. HMR_7396 (EC 3.1.6.4, 3.2.1.18, 3.2.1.23, 3.4.16.5), encoded by NEU1 and GALNS and CTSA and ENSOARG00020024808.
- H2O + keratan sulfate I, degradation product 18 -> H+ + keratan sulfate I, degradation product 19 + sulfate in the lysosome. HMR_7397 (EC 3.1.6.14), encoded by GNS.
- H2O + keratan sulfate I, degradation product 19 -> keratan sulfate I, degradation product 20 + N-acetylglucosamine in the lysosome. HMR_7399 (EC 3.2.1.52), encoded by HEXA or ENSOARG00020021358 or HEXD.
- H2O + keratan sulfate I, degradation product 20 -> galactose + keratan sulfate I, degradation product 21 in the lysosome. HMR_7400 (EC 3.1.6.4, 3.2.1.18, 3.2.1.23, 3.4.16.5), encoded by NEU1 and GALNS and CTSA and ENSOARG00020024808.
- H2O + keratan sulfate I, degradation product 21 -> H+ + keratan sulfate I, degradation product 22 + sulfate in the lysosome. HMR_7401 (EC 3.1.6.14), encoded by GNS.
- H2O + keratan sulfate I, degradation product 22 -> keratan sulfate I, degradation product 23 + N-acetylglucosamine in the lysosome. HMR_7402 (EC 3.2.1.52), encoded by HEXA or ENSOARG00020021358 or HEXD.
- H2O + keratan sulfate I, degradation product 23 -> galactose + keratan sulfate I, degradation product 24 in the lysosome. HMR_7404 (EC 3.1.6.4, 3.2.1.18, 3.2.1.23, 3.4.16.5), encoded by NEU1 and GALNS and CTSA and ENSOARG00020024808.
- H2O + keratan sulfate I, degradation product 24 -> H+ + keratan sulfate I, degradation product 25 + sulfate in the lysosome. HMR_7405 (EC 3.1.6.14), encoded by GNS.
- H2O + keratan sulfate I, degradation product 25 -> keratan sulfate I, degradation product 26 + N-acetylglucosamine in the lysosome. HMR_7406 (EC 3.2.1.52), encoded by HEXA or ENSOARG00020021358 or HEXD.
- H2O + keratan sulfate I, degradation product 26 -> galactose + keratan sulfate I, degradation product 27 in the lysosome. HMR_7408 (EC 3.1.6.4, 3.2.1.18, 3.2.1.23, 3.4.16.5), encoded by NEU1 and GALNS and CTSA and ENSOARG00020024808.
- H2O + keratan sulfate I, degradation product 27 -> H+ + keratan sulfate I, degradation product 28 + sulfate in the lysosome. HMR_7409 (EC 3.1.6.14), encoded by GNS.
- H2O + keratan sulfate I, degradation product 28 -> keratan sulfate I, degradation product 29 + N-acetylglucosamine in the lysosome. HMR_7410 (EC 3.2.1.52), encoded by HEXA or ENSOARG00020021358 or HEXD.
- H2O + keratan sulfate I, degradation product 29 -> galactose + keratan sulfate I, degradation product 30 in the lysosome. HMR_7412 (EC 3.1.6.4, 3.2.1.18, 3.2.1.23, 3.4.16.5), encoded by NEU1 and GALNS and CTSA and ENSOARG00020024808.
- H2O + keratan sulfate I, degradation product 30 -> H+ + keratan sulfate I, degradation product 31 + sulfate in the lysosome. HMR_7413 (EC 3.1.6.14), encoded by GNS.
- H2O + keratan sulfate I, degradation product 31 -> keratan sulfate I, degradation product 32 + N-acetylglucosamine in the lysosome. HMR_7414 (EC 3.2.1.52), encoded by HEXA or ENSOARG00020021358 or HEXD.
- H2O + keratan sulfate I, degradation product 32 -> galactose + keratan sulfate I, degradation product 33 in the lysosome. HMR_7416 (EC 3.1.6.4, 3.2.1.18, 3.2.1.23, 3.4.16.5), encoded by NEU1 and GALNS and CTSA and ENSOARG00020024808.
- H2O + keratan sulfate I, degradation product 33 -> H+ + keratan sulfate I, degradation product 34 + sulfate in the lysosome. HMR_7417 (EC 3.1.6.14), encoded by GNS.
- H2O + keratan sulfate I, degradation product 34 -> keratan sulfate I, degradation product 35 + N-acetylglucosamine in the lysosome. HMR_7419 (EC 3.2.1.52), encoded by HEXA or ENSOARG00020021358 or HEXD.
- H2O + keratan sulfate I, degradation product 35 -> galactose + keratan sulfate I, degradation product 36 in the lysosome. HMR_7420 (EC 3.1.6.4, 3.2.1.18, 3.2.1.23, 3.4.16.5), encoded by NEU1 and GALNS and CTSA and ENSOARG00020024808.
- H2O + keratan sulfate I, degradation product 36 -> H+ + keratan sulfate I, degradation product 37 + sulfate in the lysosome. HMR_7421 (EC 3.1.6.14), encoded by GNS.
- H2O + keratan sulfate I, degradation product 37 -> keratan sulfate I, degradation product 38 + N-acetylglucosamine in the lysosome. HMR_7422 (EC 3.2.1.52), encoded by HEXA or ENSOARG00020021358 or HEXD.
- H2O + keratan sulfate I, degradation product 38 -> galactose + keratan sulfate I, degradation product 39 in the lysosome. HMR_7424 (EC 3.1.6.4, 3.2.1.18, 3.2.1.23, 3.4.16.5), encoded by NEU1 and GALNS and CTSA and ENSOARG00020024808.
- H2O + keratan sulfate I, degradation product 39 -> keratan sulfate I, degradation product 40 + N-acetylglucosamine in the lysosome. HMR_7425 (EC 3.2.1.52), encoded by HEXA or ENSOARG00020021358 or HEXD.
- H2O + keratan sulfate I, degradation product 40 -> galactose + keratan sulfate I, degradation product 41 in the lysosome. HMR_7426 (EC 3.1.6.4, 3.2.1.18, 3.2.1.23, 3.4.16.5), encoded by NEU1 and GALNS and CTSA and ENSOARG00020024808.
- H2O + keratan sulfate I, degradation product 41 -> (alpha-D-mannosyl)2-beta-D-mannosyl-N-acetylglucosamine + N-acetylglucosamine in the lysosome. HMR_7427 (EC 3.2.1.52), encoded by HEXA or ENSOARG00020021358 or HEXD.
- 2 H2O + keratan sulfate I, degradation product 36 -> H+ + keratan sulfate I, degradation product 38 + N-acetylglucosamine + sulfate in the lysosome. HMR_7423 (EC 3.2.1.52), encoded by HEXA or ENSOARG00020021358 or HEXD.
- 2 H2O + keratan sulfate I, degradation product 33 -> H+ + keratan sulfate I, degradation product 35 + N-acetylglucosamine + sulfate in the lysosome. HMR_7418 (EC 3.2.1.52), encoded by HEXA or ENSOARG00020021358 or HEXD.
- 2 H2O + keratan sulfate I, degradation product 30 -> H+ + keratan sulfate I, degradation product 32 + N-acetylglucosamine + sulfate in the lysosome. HMR_7415 (EC 3.2.1.52), encoded by HEXA or ENSOARG00020021358 or HEXD.
- 2 H2O + keratan sulfate I, degradation product 27 -> H+ + keratan sulfate I, degradation product 29 + N-acetylglucosamine + sulfate in the lysosome. HMR_7411 (EC 3.2.1.52), encoded by HEXA or ENSOARG00020021358 or HEXD.
- 2 H2O + keratan sulfate I, degradation product 24 -> H+ + keratan sulfate I, degradation product 26 + N-acetylglucosamine + sulfate in the lysosome. HMR_7407 (EC 3.2.1.52), encoded by HEXA or ENSOARG00020021358 or HEXD.
- 2 H2O + keratan sulfate I, degradation product 21 -> H+ + keratan sulfate I, degradation product 23 + N-acetylglucosamine + sulfate in the lysosome. HMR_7403 (EC 3.2.1.52), encoded by HEXA or ENSOARG00020021358 or HEXD.
- 2 H2O + keratan sulfate I, degradation product 18 -> H+ + keratan sulfate I, degradation product 20 + N-acetylglucosamine + sulfate in the lysosome. HMR_7398 (EC 3.2.1.52), encoded by HEXA or ENSOARG00020021358 or HEXD.
- 2 H2O + keratan sulfate I, degradation product 15 -> H+ + keratan sulfate I, degradation product 17 + N-acetylglucosamine + sulfate in the lysosome. HMR_7395 (EC 3.2.1.52), encoded by HEXA or ENSOARG00020021358 or HEXD.
- 2 H2O + keratan sulfate I, degradation product 12 -> H+ + keratan sulfate I, degradation product 14 + N-acetylglucosamine + sulfate in the lysosome. HMR_7391 (EC 3.2.1.52), encoded by HEXA or ENSOARG00020021358 or HEXD.
- 2 H2O + keratan sulfate I, degradation product 9 -> H+ + keratan sulfate I, degradation product 11 + N-acetylglucosamine + sulfate in the lysosome. HMR_7387 (EC 3.2.1.52), encoded by HEXA or ENSOARG00020021358 or HEXD.
- 3 H2O + keratan sulfate I, degradation product 6 -> H+ + keratan sulfate I, degradation product 8 + 2 N-acetylglucosamine + sulfate in the lysosome. HMR_7382 (EC 3.2.1.52), encoded by HEXA or ENSOARG00020021358 or HEXD.
- H2O + keratan sulfate II (core 2-linked) -> keratan sulfate II (core 2-linked), degradation product 1 + N-acetylneuraminate in the lysosome. HMR_7455 (EC 3.1.6.4, 3.2.1.18, 3.2.1.23, 3.4.16.5), encoded by NEU1 and GALNS and CTSA and ENSOARG00020024808.
- H2O + keratan sulfate II (core 2-linked), degradation product 1 -> H+ + keratan sulfate II (core 2-linked), degradation product 2 + sulfate in the lysosome. HMR_7456 (EC 3.1.6.4, 3.2.1.18, 3.2.1.23, 3.4.16.5), encoded by NEU1 and GALNS and CTSA and ENSOARG00020024808.
- 2 H2O + keratan sulfate II (core 2-linked), degradation product 2 -> 2 galactose + keratan sulfate II (core 2-linked), degradation product 3 in the lysosome. HMR_7457 (EC 3.1.6.4, 3.2.1.18, 3.2.1.23, 3.4.16.5), encoded by NEU1 and GALNS and CTSA and ENSOARG00020024808.
- H2O + keratan sulfate II (core 2-linked), degradation product 3 -> H+ + keratan sulfate II (core 2-linked), degradation product 4 + sulfate in the lysosome. HMR_7458 (EC 3.1.6.14), encoded by GNS.
- H2O + keratan sulfate II (core 2-linked), degradation product 4 -> keratan sulfate II (core 2-linked), degradation product 5 + N-acetylglucosamine in the lysosome. HMR_7460 (EC 3.2.1.52), encoded by HEXA or ENSOARG00020021358 or HEXD.
- H2O + keratan sulfate II (core 2-linked), degradation product 5 -> galactose + keratan sulfate II (core 2-linked), degradation product 6 in the lysosome. HMR_7461 (EC 3.1.6.4, 3.2.1.18, 3.2.1.23, 3.4.16.5), encoded by NEU1 and GALNS and CTSA and ENSOARG00020024808.
- 2 H2O + keratan sulfate II (core 2-linked), degradation product 6 -> H+ + keratan sulfate II (core 2-linked), degradation product 8 + N-acetylglucosamine + sulfate in the lysosome. HMR_7462 (EC 3.2.1.52), encoded by HEXA or ENSOARG00020021358 or HEXD.
- H2O + keratan sulfate II (core 2-linked), degradation product 8 -> galactose + keratan sulfate II (core 2-linked), degradation product 9 in the lysosome. HMR_7465 (EC 3.1.6.4, 3.2.1.18, 3.2.1.23, 3.4.16.5), encoded by NEU1 and GALNS and CTSA and ENSOARG00020024808.
- H2O + keratan sulfate II (core 2-linked), degradation product 9 -> F1alpha + N-acetylglucosamine in the lysosome. HMR_7466 (EC 3.2.1.52), encoded by HEXA or ENSOARG00020021358 or HEXD.
- F1alpha + H2O -> core 6 + galactose in the lysosome. HMR_7467 (EC 3.1.6.4, 3.2.1.18, 3.2.1.23, 3.4.16.5), encoded by NEU1 and GALNS and CTSA and ENSOARG00020024808.
- core 6 + H2O -> N-acetylglucosamine + Tn-antigen in the lysosome. HMR_7468, no gene assigned.
- H+ + Tn-antigen + UDP -> [protein]-L-serine + UDP-N-acetyl-D-galactosamine in the lysosome. Alpha-N-Acetylgalactosaminidase (EC 3.2.1.49), encoded by NAGA.
- H+ + Tn-antigen + UDP -> UDP-N-acetyl-D-galactosamine + Protein-Linked Serine Or Threonine Residue (O-Glycosylation Site) in the lysosome. N-Acetylgalactosaminidase, Alpha- (EC 3.2.1.49), encoded by NAGA. PMID 2174888, 2551294.
- H2O + keratan sulfate II (core 2-linked), degradation product 6 -> H+ + keratan sulfate II (core 2-linked), degradation product 7 + sulfate in the lysosome. HMR_7463 (EC 3.1.6.14), encoded by GNS.
- H2O + keratan sulfate II (core 2-linked), degradation product 7 -> keratan sulfate II (core 2-linked), degradation product 8 + N-acetylglucosamine in the lysosome. HMR_7464 (EC 3.2.1.52), encoded by HEXA or ENSOARG00020021358 or HEXD.
- 2 H2O + keratan sulfate II (core 2-linked), degradation product 3 -> H+ + keratan sulfate II (core 2-linked), degradation product 5 + N-acetylglucosamine + sulfate in the lysosome. HMR_7459 (EC 3.2.1.52), encoded by HEXA or ENSOARG00020021358 or HEXD.
- H2O + keratan sulfate II (core 4-linked) -> keratan sulfate II (core 4-linked), degradation product 1 + N-acetylneuraminate in the lysosome. HMR_7484 (EC 3.1.6.4, 3.2.1.18, 3.2.1.23, 3.4.16.5), encoded by NEU1 and GALNS and CTSA and ENSOARG00020024808.
- H2O + keratan sulfate II (core 4-linked), degradation product 1 -> H+ + keratan sulfate II (core 4-linked), degradation product 2 + sulfate in the lysosome. HMR_7485 (EC 3.1.6.4, 3.2.1.18, 3.2.1.23, 3.4.16.5), encoded by NEU1 and GALNS and CTSA and ENSOARG00020024808.
- 2 H2O + keratan sulfate II (core 4-linked), degradation product 2 -> 2 galactose + keratan sulfate II (core 4-linked), degradation product 3 in the lysosome. HMR_7486 (EC 3.1.6.4, 3.2.1.18, 3.2.1.23, 3.4.16.5), encoded by NEU1 and GALNS and CTSA and ENSOARG00020024808.
- H2O + keratan sulfate II (core 4-linked), degradation product 3 -> H+ + keratan sulfate II (core 4-linked), degradation product 4 + sulfate in the lysosome. HMR_7487 (EC 3.1.6.14), encoded by GNS.
- 2 H2O + keratan sulfate II (core 4-linked), degradation product 4 -> keratan sulfate II (core 2-linked), degradation product 5 + 2 N-acetylglucosamine in the lysosome. HMR_7489 (EC 3.2.1.52), encoded by HEXA or ENSOARG00020021358 or HEXD.
- 3 H2O + keratan sulfate II (core 4-linked), degradation product 3 -> H+ + keratan sulfate II (core 2-linked), degradation product 5 + 2 N-acetylglucosamine + sulfate in the lysosome. HMR_7488 (EC 3.2.1.52), encoded by HEXA or ENSOARG00020021358 or HEXD.